Organism: Pan troglodytes

Receptors in cell-cell communication lists:
- TSHR: listed by ConnectomeDB2025; inferred from the human pair; PMID 15571461, 2558651

Ligand: TSHB